Protein modification > cysteine disulfide formation > chloroplast
Vanilla planifolia, MapMan bin assignment (PLAZA 5.0)

Identifier: 18.12.2
Parent bin: Protein modification > cysteine disulfide formation
Child terms with annotated genes: Protein modification > cysteine disulfide formation > chloroplast > thiol-disulfide oxidoreductase (LTO1) (1); Protein modification > cysteine disulfide formation > chloroplast > protein disulfide isomerase (LQY1) (2); Protein modification > cysteine disulfide formation > chloroplast > protein disulfide isomerase (SCO2/CYO1) (1)

Protein modification > cysteine disulfide formation > chloroplast > thiol-disulfide oxidoreductase (LTO1) (1):
HPP92_022166

Protein modification > cysteine disulfide formation > chloroplast > protein disulfide isomerase (LQY1) (2):
HPP92_015209, HPP92_015221

Protein modification > cysteine disulfide formation > chloroplast > protein disulfide isomerase (SCO2/CYO1) (1):
HPP92_016383
